Pyruvate fermentation to lactate in Rynchops niger

Class: Fermentation. Proteins placed by automatic annotation (unreviewed entries).

Sub-pathway: (S)-lactate from pyruvate
Step 1 of 1: L-lactate dehydrogenase (EC 1.1.1.27). Genes: Ldhb (RYNNIG_R00506, A0A7L1JI06), Ldha (RYNNIG_R07150, A0A7L1JXX9)
  (S)-lactate + NAD(+) = pyruvate + NADH + H(+) [RHEA:23444]
